Virion - Lassa virus and SFTS virus - Cebus imitator (Panamanian white-faced capuchin)
KEGG pathway cimi03273
Organism: Cebus imitator (Panamanian white-faced capuchin) (Eukaryotes > Animals > Mammals > Primates)
Genes are placed on KEGG's reference pathway by orthology. The organism may not use every step.
Class: Genetic Information Processing > Information processing in viruses

## Genes
- DAG1 (108286560): dystroglycan 1 [K06265]
- TFRC (108312843): transferrin receptor protein 1 [K06503]
- LAMP2 (108294450): lysosome-associated membrane glycoprotein 2 isoform X1 [K06528]
- 108297103: lysosome-associated membrane glycoprotein 1 [K06528]
- 108283658: CD209 antigen-like isoform X1 [K06563]
- 108283660: CD209 antigen-like protein 2 [K06563]
- NRP2 (108310128): neuropilin 2 [K06819]
- MYH14 (108292003): myosin-14 [K10352]
- MYH9 (108296539): myosin-9 isoform X5 [K10352]
- MYH10 (108306518): myosin-10 isoform X1 [K10352]
- MYH11 (108307726): myosin-11 isoform X1 [K10352]
- PCDH11X (108294225): protocadherin-11 X-linked [K16498]
- PCDH9 (108300693): protocadherin-9 isoform X1 [K16498]
- PCDH7 (108303484): protocadherin-7 isoform X1 [K16498]
- PCDH1 (108307082): protocadherin-1 isoform X2 [K16498]
- PCDH20 (108311359): protocadherin-20 [K16498]
